Organism: Herpetotheres cachinnans. Proteins placed by automatic annotation (unreviewed entries).

Sub-pathway: L-serine from 3-phospho-D-glycerate
Step 2 of 3: phosphoserine transaminase (EC 2.6.1.52). Genes: Psat1 (HERCAC_R02727, A0A7L0GT89)
  O-phospho-L-serine + 2-oxoglutarate = 3-phosphooxypyruvate + L-glutamate [RHEA:14329]

Pathway: L-serine biosynthesis (amino-acid biosynthesis) in Herpetotheres cachinnans.
